Pyrimidine synthesis in Prevotella oulorum ATCC 43324
Subsystem of AGORA2 Prevotella oulorum ATCC 43324, a genome-scale metabolic model of Prevotella oulorum ATCC 43324, version 2.01. It holds 12 reactions and 16 genes.
Reactions are grouped by the subsystem they have in other AGORA2 strains.

- 2 ATP + L-glutamine + H2O + Bicarbonate => 2 ADP + Carbamoyl phosphate + L-glutamate + 2 H+ + phosphate in the cytoplasm. Carbamoyl-Phosphate Synthase (Glutamine-Hydrolysing) (EC 6.3.5.5), encoded by B5D19_RS09170 and B5D19_RS09175.
- L-aspartate + Carbamoyl phosphate => N-Carbamoyl-L-aspartate + H+ + phosphate in the cytoplasm. aspartate carbamoyltransferase (EC 2.1.3.2), encoded by B5D19_RS05660 or B5D19_RS05665.
- (S)-dihydroorotate + H2O <=> N-Carbamoyl-L-aspartate + H+ in the cytoplasm. Dihydroorotase (EC 3.5.2.3), encoded by B5D19_RS03150.
- ATP + L-glutamine + H2O + UTP => ADP + CTP + L-glutamate + 2 H+ + phosphate in the cytoplasm. CTP Synthase (Glutamine) (EC 6.3.4.2), encoded by B5D19_RS07025.
- (S)-dihydroorotate + Ubiquinone-8 => Orotate + Ubiquinol-8 in the cytoplasm. dihydoorotic acid dehydrogenase (quinone8) (EC 1.3.5.2), encoded by B5D19_RS08505 and B5D19_RS08500.
- Orotate + 5-Phospho-alpha-D-ribose 1-diphosphate => Orotidine 5-phosphate + Diphosphate in the cytoplasm. Orotidine-5-phosphate pyrophosphate phosphoribosyltransferase (EC 2.4.2.10), encoded by B5D19_RS01800.
- H+ + Orotidine 5-phosphate => CO2 + UMP in the cytoplasm. Orotidine-5-Phosphate Decarboxylase (EC 4.1.1.23), encoded by B5D19_RS04950.
- (S)-dihydroorotate + Menaquinone 8 => Menaquinol 8 + Orotate in the cytoplasm. dihydroorotic acid (menaquinone-8) (EC 1.3.5.2), encoded by B5D19_RS08505 and B5D19_RS08500.
- ATP + Uridine => ADP + H+ + UMP in the cytoplasm. Uridine Kinase (ATP:Uridine) (EC 2.7.1.213, 2.7.1.48), encoded by B5D19_RS11915 or B5D19_RS03920.
- GTP + Uridine => GDP + H+ + UMP in the cytoplasm. uridine kinase (GTP:Uridine) (EC 2.7.1.48), encoded by B5D19_RS03920 or B5D19_RS11915.
- ITP(3-) + Uridine => H+ + IDP(3-) + UMP in the cytoplasm. uridine kinase (ITP:Uridine) (EC 2.7.1.48), encoded by B5D19_RS03920 or B5D19_RS11915.
- alpha-D-Ribose 5-phosphate + uracil <=> H2O + Pseudouridine 5-phosphate in the cytoplasm. yUMP synthetase (EC 4.2.1.70), encoded by (B5D19_RS05430 and B5D19_RS05560) or unknown genes and B5D19_RS10515 and B5D19_RS03675).

Genes: B5D19_RS05660, B5D19_RS05665, B5D19_RS09170, B5D19_RS09175, B5D19_RS07025, B5D19_RS08505, B5D19_RS08500, B5D19_RS03150, B5D19_RS04950, B5D19_RS01800, B5D19_RS11915, B5D19_RS03920, B5D19_RS05430, B5D19_RS05560, B5D19_RS10515, B5D19_RS03675